# Sulfur relay system - Picosynechococcus sp. PCC 7002
KEGG pathway syp04122
Organism: Picosynechococcus sp. PCC 7002 (Prokaryotes > Bacteria > Cyanobacteriota > Picosynechococcus)
Derived from the reference map by orthology, which does not show that the pathway is active here.
Class: Genetic Information Processing > Folding, sorting and degradation

[Interactions and regulation (reference wiring, genes placed by orthology)]
* nifS activates SYNPCC7002_A0907 [TST].
* SYNPCC7002_A2592 [moaD]/SYNPCC7002_A0285 [moaD] binds SYNPCC7002_A0363 [moeZR].
* SYNPCC7002_A2592 [moaD]/SYNPCC7002_A0285 [moaD] activates moaE.
* nifS activates SYNPCC7002_A0363 [moeZR].

[Genes]
* nifS (SYNPCC7002_A0787): Cysteine desulfurase [K04487; EC 2.8.1.7]
* nifS (SYNPCC7002_A0921): cysteine desulfurase [K04487; EC 2.8.1.7]
* SYNPCC7002_A0907: thiosulfate sulfurtransferase (rhodanese-related) [K01011; EC 2.8.1.1, 2.8.1.2]
* trmU (SYNPCC7002_A2709): tRNA (5-methylaminomethyl-2-thiouridylate)-methyltransferase [K00566; EC 2.8.1.13]
* moaE (SYNPCC7002_A1690): molybdopterin converting factor, chain 2 [K03635; EC 2.8.1.12]
* moaA (SYNPCC7002_A1361): Molybdenum cofactor biosynthesis protein A [K03639; EC 4.1.99.22]
* SYNPCC7002_A2592: ThiS family protein [K03636]
* SYNPCC7002_A0285: ThiS family domain protein [K03636]
* SYNPCC7002_A0363: ThiF/MoeZ/MoeB family, with rhodanese domain [K21147; EC 2.7.7.80, 2.7.7.-, 2.8.1.11, 2.8.1.-]
* moaC (SYNPCC7002_A2292): molybdenum cofactor biosynthesis protein C [K03637; EC 4.6.1.17]
* moaB (SYNPCC7002_A0565): molybdenum cofactor biosynthesis protein B [K03638; EC 2.7.7.75]
* thiS (SYNPCC7002_A0278): thiamine biosynthesis protein ThiS [K03154]
